One subsystem of Proqueforti (Penicillium-GEMs), a genome-scale metabolic model of Penicillium roqueforti: 4 reactions and 3 genes.
The model file names no subsystems; reactions are grouped by the subsystem or pathway that their identifiers have in BiGG, VMH, KEGG or MetaCyc, so a group may be only a fragment of its pathway.

1. no name ENZRXN-20849
   H2O + acetyl-CoA -> H+ + CoA + acetate  (CCO-CYTOSOL)
   Genes: coaT

2. no name _4.1.1.38-RXN
   oxaloacetate + diphosphate <-> CO2 + phosphate + phosphoenolpyruvate  (CCO-CYTOSOL)

3. no name GLYOXIII-ENZRXN
   (R)-lactate + H+ <-> methylglyoxal + H2O  (CCO-CYTOSOL)
   Genes: LCP9604111_8655

4. no name LACTATE-2-MONOOXYGENASE-RXN
   (S)-lactate + oxygen -> acetate + CO2 + H2O  (CCO-CYTOSOL)
   Genes: PROQFM164_S01g002383

Genes: coaT, LCP9604111_8655, PROQFM164_S01g002383

Subsystem: Pyruvate metabolism